Organism: Aeromicrobium erythreum AR18, genome GCF_001509405.1 (Actinomycetota); 2 of 12 orthologous groups of one pathway present.

- RlmN, 23S rRNA A2503 and tRNA A37 adenine C2-methylase RlmN (COG0820; EC 2.1.1.192): Aeryth_RS07495 (WP_067856672.1, 376 aa)
  (1) adenosine(2503) in 23S rRNA + 2 reduced [2Fe-2S]-[ferredoxin] + 2 S-adenosyl-L-methionine = 2-methyladenosine(2503) in 23S rRNA + 5'-deoxyadenosine + L-methionine + 2 oxidized [2Fe-2S]-[ferredoxin] + S-adenosyl-L-homocysteine. (2) adenosine(37) in tRNA + 2 reduced [2Fe-2S]-[ferredoxin] + 2 S-adenosyl-L-methionine = 2-methyladenosine(37) in tRNA + 5'-deoxyadenosine + L-methionine + 2 oxidized [2Fe-2S]-[ferredoxin] + S-adenosyl-L-homocysteine
- RluA, 23S rRNA- or tRNA-specific pseudouridine synthase RluA (COG0564; EC 5.4.99.28;EC 5.4.99.29): Aeryth_RS10495 (WP_067858247.1, 313 aa), Aeryth_RS12265 (WP_083516626.1, 273 aa)
  uridine(32) in tRNA = pseudouridine(32) in tRNA; uridine(746) in 23S rRNA = pseudouridine(746) in 23S rRNA
Not found in this genome: RlmE (COG0293), RlmF (COG3129), RlmH (COG1576), RlmJ (COG2961), RlmK (COG1092), RlmL (COG0116), RlmM (COG2933), RlhA (COG0826), MrnC (COG1939), YhaM (COG3481)

Pathway or system: 23S rRNA modification.
